Organism: Caenorhabditis remanei. Proteins placed by automatic annotation (unreviewed entries).

Sub-pathway: D-glyceraldehyde 3-phosphate and glycerone phosphate from D-glucose
Step 1 of 4: hexokinase (EC 2.7.1.1); glucokinase (EC 2.7.1.2). Genes: CRE_15720 (E3NCB8), FL82_02793 (A0A261ALW0)
  D-glucose + ATP = D-glucose 6-phosphate + ADP + H(+) [RHEA:17825]
  a D-hexose + ATP = a D-hexose 6-phosphate + ADP + H(+) [RHEA:22740]
Step 1 of 4: hexokinase (EC 2.7.1.1); glucokinase (EC 2.7.1.2). Genes: CRE_28588 (E3LN77), FL82_04571 (A0A261ANA8)
  D-glucose + ATP = D-glucose 6-phosphate + ADP + H(+) [RHEA:17825]
  a D-hexose + ATP = a D-hexose 6-phosphate + ADP + H(+) [RHEA:22740]
  D-fructose + ATP = D-fructose 6-phosphate + ADP + H(+) [RHEA:16125]
Step 1 of 4: hexokinase (EC 2.7.1.1); glucokinase (EC 2.7.1.2); mannokinase (EC 2.7.1.7). Genes: CRE_20710 (E3MFI2), FL82_16121 (A0A260ZBK8)
  D-glucose + ATP = D-glucose 6-phosphate + ADP + H(+) [RHEA:17825]
  a D-hexose + ATP = a D-hexose 6-phosphate + ADP + H(+) [RHEA:22740]
  D-fructose + ATP = D-fructose 6-phosphate + ADP + H(+) [RHEA:16125]
  D-mannose + ATP = D-mannose 6-phosphate + ADP + H(+) [RHEA:11028]
Step 2 of 4: glucose-6-phosphate isomerase (EC 5.3.1.9). Genes: Cre-gpi-1 (CRE_14055, E3M911), pgi (FL82_13207, A0A261A3X6)
  alpha-D-glucose 6-phosphate = beta-D-fructose 6-phosphate [RHEA:11816]
Step 3 of 4: 6-phosphofructokinase (EC 2.7.1.11). Genes: CRE_07530 (E3M296), CRE_14861 (E3N1S4), FL82_25127 (A0A260YUK1), FL82_21006 (A0A261A0M8), FL82_00584 (A0A261BCK0)
  beta-D-fructose 6-phosphate + ATP = beta-D-fructose 1,6-bisphosphate + ADP + H(+) [RHEA:16109]
Step 4 of 4: fructose-bisphosphate aldolase (EC 4.1.2.13). Genes: Cre-aldo-2 (CRE_04514, E3LYT0), Cre-aldo-1 (CRE_06779, E3MNS4), FL82_16851 (A0A260Z6L7)
  beta-D-fructose 1,6-bisphosphate = D-glyceraldehyde 3-phosphate + dihydroxyacetone phosphate [RHEA:14729]

Sub-pathway: D-glyceraldehyde 3-phosphate from glycerone phosphate
Step 1 of 1: triose-phosphate isomerase (EC 5.3.1.1). Genes: Cre-tpi-1 (CRE_26365, E3LRM7), FL82_14479 (A0A260ZJ17)
  D-glyceraldehyde 3-phosphate = dihydroxyacetone phosphate [RHEA:18585]

Sub-pathway: pyruvate from D-glyceraldehyde 3-phosphate
Step 1 of 5: glyceraldehyde-3-phosphate dehydrogenase (phosphorylating) (EC 1.2.1.12); glyceraldehyde-3-phosphate dehydrogenase (NAD(P)(+)) (phosphorylating) (EC 1.2.1.59). Genes: Cre-gpd-3 (CRE_00433, E3LCP3), CRE_00434 (E3LCP4), CRE_18959 (E3LKJ1), CRE_18669 (E3LKW7), FL82_00776 (A0A261B7Q7)
  D-glyceraldehyde 3-phosphate + phosphate + NAD(+) = (2R)-3-phospho-glyceroyl phosphate + NADH + H(+) [RHEA:10300]
Step 2 of 5: phosphoglycerate kinase (EC 2.7.2.3). Genes: Cre-pgk-1 (CRE_28364, E3LLY3), FL82_12688 (A0A260YP09)
  (2R)-3-phosphoglycerate + ATP = (2R)-3-phospho-glyceroyl phosphate + ADP [RHEA:14801]
Step 3 of 5: phosphoglycerate mutase (2,3-diphosphoglycerate-dependent) (EC 5.4.2.11); phosphoglycerate mutase (2,3-diphosphoglycerate-independent) (EC 5.4.2.12). Genes: CRE_24737 (E3N948), CRE_17760 (E3NSS4)
  (2R)-2-phosphoglycerate = (2R)-3-phosphoglycerate [RHEA:15901]
Step 5 of 5: pyruvate kinase (EC 2.7.1.40). Genes: CRE_12537 (E3M7J6), Cre-pyk-1 (CRE_20765, E3MFG1), CRE_23856 (E3NVE9), CRE_23857 (E3NVF0), FL82_16101 (A0A260ZBS6), FL82_03979 (A0A261AK24)
  pyruvate + ATP = phosphoenolpyruvate + ADP + H(+) [RHEA:18157]

Not placed at a step:
Other members. Genes: Cre-enol-1 (CRE_01886, E3LG28), FL82_17016 (A0A260Z6A2), FL82_13620 (A0A260ZWZ1), FL82_21601 (A0A260ZZ46), FL82_05526 (A0A261AZY2)

Pathway: glycolysis (carbohydrate degradation) in Caenorhabditis remanei.
